MapMan bin: Cell wall organisation > sporopollenin > biosynthesis > medium-chain fatty acid hydroxylase (DEX2)
Species: Sorghum bicolor
Database: MapMan bin assignment (PLAZA 5.0)
Identifier: 21.8.1.7
Parent bin: Cell wall organisation > sporopollenin > biosynthesis

Genes assigned to this bin (1):
- LOC8074081 (cytochrome P450 703A2)
